Vitamin B6 metabolism in Mycobacterium shigaense
Subsystem of 722731.3 (emmamglass/ProbioticsAndWomensHealth), a genome-scale metabolic model of Mycobacterium shigaense. It holds 10 reactions and 11 genes.
The model file names no subsystems; reactions are grouped by the subsystem or pathway that their identifiers have in BiGG, VMH, KEGG or MetaCyc, so a group may be only a fragment of its pathway.
Identifiers like mshg:MSG_03030 are KEGG genes, often of other species, which seem to stand in for this genome's matching genes.

1. PYRIDOXINE-4-DEHYDROGENASE-RXN (rxn38275_c), EC 1.1.1.65
   Pyridoxol + NADP <-> Pyridoxal + NADPH + H+  (cytosol)
   Genes: mshg:MSG_03030 or mshg:MSG_01931 or shy:SHJG_0854 or bur:Bcep18194_B2855 or mshg:MSG_00775 or lep:Lepto7376_4390

2. O-Phospho-4-hydroxy-L-threonine:2-oxoglutarate aminotransferase (rxn03445_c), EC 2.6.1.52
   4-(Phosphonooxy)-threonine + 2-Oxoglutarate <-> 2-Oxo-3-hydroxy-4-phosphobutanoate + L-Glutamate  (cytosol)
   Genes: mshg:MSG_04166

3. 1.4.3.5 (Plastidal) (rxn38693_c)
   Pyridoxine phosphate + O2 -> Pyridoxal phosphate + H2O2  (cytosol)
   Genes: mshg:MSG_04161

4. 1.4.3.5 (Plastidal) (rxn31960_c)
   Pyridoxamine phosphate + H2O + O2 -> NH3 + Pyridoxal phosphate + H2O2  (cytosol)
   Genes: mshg:MSG_04161

5. Pyridoxine:oxygen oxidoreductase (deaminating) (rxn01252_c), EC 1.1.3.12, 1.4.3.5
   O2 + Pyridoxol -> H2O2 + Pyridoxal  (cytosol)
   Genes: mshg:MSG_04161

6. Pyridoxamine:oxygen oxidoreductase (deaminating) (rxn01251_c), EC 1.4.3.5
   PM + H2O + O2 -> NH3 + H2O2 + Pyridoxal  (cytosol)
   Genes: mshg:MSG_04161

7. 2-(Acetamidomethylene)Succinate Amidohydrolase (Deaminating, Decarboxylating) (rxn01205_c), EC 3.5.1.29
   2-(Acetamidomethylene)succinate + 2 H2O + H+ -> CO2 + NH3 + Acetate + 4-Oxobutanoate  (cytosol)
   Genes: mey:TM49_03755

8. NAD-dependent threonine 4-phosphate dehydrogenase (rxn03951_c), EC 1.1.1.262
   NAD + 4-(Phosphonooxy)-threonine <-> 2-Amino-3-oxo-4-phosphonooxybutyrate + NADH + H+  (cytosol)
   Genes: rhj:HZY79_12550

9. rxn05116 (rxn05116_c)
   H+ + 2-Amino-3-oxo-4-phosphonooxybutyrate -> 3-Amino-2-oxopropyl phosphate + CO2  (cytosol)
   Genes: rhj:HZY79_12550

10. O-Phospho-4-hydroxy-L-threonine phospho-lyase (adding water) (rxn03446_c), EC 4.2.3.1
   H2O + 4-(Phosphonooxy)-threonine -> 4-Hydroxy-L-threonine + Phosphate  (cytosol)
   Genes: mshg:MSG_03680